Pantothenate and CoA biosynthesis in unclassified Clostridiales 5 (metagenomic species pangenome msp_0566)
Subsystem of Gut microbiome atlas model msp_0566, a genome-scale metabolic model of unclassified Clostridiales 5 (metagenomic species pangenome msp_0566). It holds 10 reactions.
The model file names no subsystems; reactions are grouped by the subsystem or pathway that their identifiers have in BiGG, VMH, KEGG or MetaCyc, so a group may be only a fragment of its pathway.

1. 2-Acetolactate pyruvate-lyase (carboxylating), EC 2.2.1.6, 4.1.3.18
   2 Pyruvate + H+ -> CO2 + ALCTT  (cytosol)

2. 2,3-Dihydroxy-3-methylbutanoate:NADP+ oxidoreductase (isomerizing), EC 1.1.1.86
   NADPH + H+ + ALCTT -> NADP + 2,3-Dihydroxy-isovalerate  (cytosol)

3. 2,3-Dihydroxy-3-methylbutanoate hydro-lyase, EC 4.2.1.9
   2,3-Dihydroxy-isovalerate -> H2O + 3-Methyl-2-oxobutanoate  (cytosol)

4. ATP:pantothenate 4'-phosphotransferase, EC 2.7.1.33, 2.7.1.34
   ATP + Pantetheine -> ADP + Phosphopantetheine  (cytosol)

5. ATP:pantetheine-4'-phosphate adenylyltransferase, EC 2.7.7.3
   ATP + Phosphopantetheine <-> PPi + Dephospho-CoA  (cytosol)

6. ATP:dephospho-CoA 3'-phosphotransferase, EC 2.7.1.24
   ATP + Dephospho-CoA -> ADP + CoA  (cytosol)

7. ATP:pantothenate 4'-phosphotransferase, EC 2.7.1.33
   ATP + N-Pantothenoylcysteine <-> ADP + (R)-4'-Phosphopantothenoyl-L-cysteine  (cytosol)

8. N-[(R)-4'-Phosphopantothenoyl]-L-cysteine carboxy-lyase, EC 4.1.1.36
   H+ + (R)-4'-Phosphopantothenoyl-L-cysteine -> CO2 + Phosphopantetheine  (cytosol)

9. ATP:pantothenate 4'-phosphotransferase, EC 2.7.1.33
   ATP + PAN -> ADP + 4-phosphopantothenate  (cytosol)

10. phosphopantothenate-cysteine ligase, EC 6.3.2.5
   CTP + L-Cysteine + 4-phosphopantothenate -> PPi + CMP + (R)-4'-Phosphopantothenoyl-L-cysteine  (cytosol)